A KEGG organism pathway
Organism: Stieleria maiorica (Prokaryotes > Bacteria > Planctomycetota > Stieleria)
Genes are placed on KEGG's reference pathway by orthology. The organism may not use every step.

## Genes
  trpE (Mal15_02140): Anthranilate synthase component 1 [K01657; EC 4.1.3.27]
  trpG (Mal15_40140): Anthranilate synthase component 2 [K01658; EC 4.1.3.27]
  pabA (Mal15_09420): Aminodeoxychorismate synthase component 2 [K01658; EC 4.1.3.27]
  Mal15_25380: MurG-like transferase [K18101; EC 2.4.1.-]
  aroG (Mal15_43410): Phospho-2-dehydro-3-deoxyheptonate aldolase, Phe-sensitive [K01626; EC 2.5.1.54]
  Mal15_25530: hypothetical protein [K02055]
  lcfB_1 (Mal15_28970): Long-chain-fatty-acid--CoA ligase [K01897; EC 6.2.1.3]
  lcfB_4 (Mal15_38950): Long-chain-fatty-acid--CoA ligase [K01897; EC 6.2.1.3]
  rpfG_3 (Mal15_09860): Cyclic di-GMP phosphodiesterase response regulator RpfG [K13815]
  ribD (Mal15_49810): Riboflavin biosynthesis protein RibD [K11752; EC 3.5.4.26, 1.1.1.193]
  Mal15_57530: hypothetical protein [K09936]
  oppA (Mal15_06180): Oligopeptide-binding protein OppA precursor [K15580]
  dppB (Mal15_06170): Dipeptide transport system permease protein DppB [K15581]
  oppC (Mal15_06160): Oligopeptide transport system permease protein OppC [K15582]
  oppD (Mal15_06150): Oligopeptide transport ATP-binding protein OppD [K15583]
  oppF (Mal15_06140): Oligopeptide transport ATP-binding protein OppF [K10823]
  Mal15_47500: preprotein translocase subunit SecG [K03075]
  secY (Mal15_13540): Protein translocase subunit SecY [K03076]
  Mal15_17580: preprotein translocase subunit YajC [K03210]
  Mal15_14730: preprotein translocase subunit SecA [K03070; EC 7.4.2.8]
  Mal15_03280: preprotein translocase subunit SecA [K03070; EC 7.4.2.8]
  Mal15_09340: preprotein translocase subunit SecA [K03070; EC 7.4.2.8]
  ftsY (Mal15_05330): Signal recognition particle receptor FtsY [K03110]
  ffh (Mal15_07240): Signal recognition particle protein [K03106; EC 3.6.5.4]
  Mal15_28780: Response regulator receiver protein [K02490]

The pathway described above: Quorum sensing - Stieleria maiorica
KEGG pathway smam02024
Class: Cellular Processes > Cellular community - prokaryotes
